CMP-3-deoxy-D-manno-octulosonate biosynthesis in Hymenobacter taeanensis

Class: Nucleotide-sugar biosynthesis. Proteins placed by automatic annotation (unreviewed entries).

Sub-pathway: CMP-3-deoxy-D-manno-octulosonate from 3-deoxy-D-manno-octulosonate and CTP
Step 1 of 1: 3-deoxy-manno-octulosonate cytidylyltransferase (EC 2.7.7.38). Genes: kdsB (HMJ29_19155, A0A6M6BN45)
  3-deoxy-alpha-D-manno-oct-2-ulosonate + CTP = CMP-3-deoxy-beta-D-manno-octulosonate + diphosphate [RHEA:23448]
